A KEGG organism pathway
Organism: Streptomyces hawaiiensis (Prokaryotes > Bacteria > Actinomycetota > Streptomyces)
Genes are placed on KEGG's reference pathway by orthology. The organism may not use every step.

Reaction sequence 1 (genes listed for only part of it)
1. Palmitoyl-CoA => trans-Hexadec-2-enoyl-CoA. Palmitoyl-CoA + FAD <=> trans-Hexadec-2-enoyl-CoA + FADH2 (R01279, EC 1.3.8.7, 1.3.8.8). Catalysed by acyl-CoA dehydrogenase: CEB94_08885, CEB94_31200; long-chain-acyl-CoA dehydrogenase: CEB94_15215.
2. trans-Hexadec-2-enoyl-CoA <=> (S)-3-Hydroxyhexadecanoyl-CoA. (S)-3-Hydroxyhexadecanoyl-CoA <=> trans-Hexadec-2-enoyl-CoA + H2O (R04738, EC 4.2.1.17). Catalysed by enoyl-CoA hydratase: CEB94_28520; 3-hydroxyacyl-CoA dehydrogenase / enoyl-CoA hydratase / 3-hydroxybutyryl-CoA epimerase: CEB94_35440.
3. (S)-3-Hydroxyhexadecanoyl-CoA <=> 3-Oxopalmitoyl-CoA. (S)-3-Hydroxyhexadecanoyl-CoA + NAD+ <=> 3-Oxopalmitoyl-CoA + NADH + H+ (R04737, EC 1.1.1.35). Catalysed by 3-hydroxyacyl-CoA dehydrogenase / enoyl-CoA hydratase / 3-hydroxybutyryl-CoA epimerase: CEB94_35440.
4. 3-Oxopalmitoyl-CoA <=> Tetradecanoyl-CoA + Acetyl-CoA. Tetradecanoyl-CoA + Acetyl-CoA <=> CoA + 3-Oxopalmitoyl-CoA (R03991, EC 2.3.1.16). Catalysed by acetyl-CoA acyltransferase: CEB94_31465.
5. Tetradecanoyl-CoA => trans-Tetradec-2-enoyl-CoA. Tetradecanoyl-CoA + FAD <=> trans-Tetradec-2-enoyl-CoA + FADH2 (R03990, EC 1.3.8.7, 1.3.8.8). Catalysed by acyl-CoA dehydrogenase: CEB94_08885, CEB94_31200; long-chain-acyl-CoA dehydrogenase: CEB94_15215.
6. trans-Tetradec-2-enoyl-CoA <=> (S)-3-Hydroxytetradecanoyl-CoA. (S)-3-Hydroxytetradecanoyl-CoA <=> trans-Tetradec-2-enoyl-CoA + H2O (R04740, EC 4.2.1.17). Catalysed by enoyl-CoA hydratase: CEB94_28520; 3-hydroxyacyl-CoA dehydrogenase / enoyl-CoA hydratase / 3-hydroxybutyryl-CoA epimerase: CEB94_35440.
7. (S)-3-Hydroxytetradecanoyl-CoA <=> 3-Oxotetradecanoyl-CoA. (S)-3-Hydroxytetradecanoyl-CoA + NAD+ <=> 3-Oxotetradecanoyl-CoA + NADH (R04739, EC 1.1.1.35). Catalysed by 3-hydroxyacyl-CoA dehydrogenase / enoyl-CoA hydratase / 3-hydroxybutyryl-CoA epimerase: CEB94_35440.
8. 3-Oxotetradecanoyl-CoA <=> Lauroyl-CoA + Acetyl-CoA. Lauroyl-CoA + Acetyl-CoA <=> CoA + 3-Oxotetradecanoyl-CoA (R03858, EC 2.3.1.16). Catalysed by acetyl-CoA acyltransferase: CEB94_31465.
9. Lauroyl-CoA => 2-trans-Dodecenoyl-CoA. Lauroyl-CoA + FAD <=> 2-trans-Dodecenoyl-CoA + FADH2 (R03857, EC 1.3.8.7, 1.3.8.8). Catalysed by acyl-CoA dehydrogenase: CEB94_08885, CEB94_31200; long-chain-acyl-CoA dehydrogenase: CEB94_15215.
10. 2-trans-Dodecenoyl-CoA <=> (S)-3-Hydroxydodecanoyl-CoA. (S)-3-Hydroxydodecanoyl-CoA <=> 2-trans-Dodecenoyl-CoA + H2O (R04170, EC 4.2.1.17). Catalysed by enoyl-CoA hydratase: CEB94_28520; 3-hydroxyacyl-CoA dehydrogenase / enoyl-CoA hydratase / 3-hydroxybutyryl-CoA epimerase: CEB94_35440.
11. (S)-3-Hydroxydodecanoyl-CoA <=> 3-Oxododecanoyl-CoA. (S)-3-Hydroxydodecanoyl-CoA + NAD+ <=> 3-Oxododecanoyl-CoA + NADH + H+ (R04741, EC 1.1.1.35). Catalysed by 3-hydroxyacyl-CoA dehydrogenase / enoyl-CoA hydratase / 3-hydroxybutyryl-CoA epimerase: CEB94_35440.
12. 3-Oxododecanoyl-CoA <=> Decanoyl-CoA + Acetyl-CoA. Decanoyl-CoA + Acetyl-CoA <=> CoA + 3-Oxododecanoyl-CoA (R04742, EC 2.3.1.16). Catalysed by acetyl-CoA acyltransferase: CEB94_31465.
13. Decanoyl-CoA => trans-Dec-2-enoyl-CoA. Decanoyl-CoA + FAD <=> trans-Dec-2-enoyl-CoA + FADH2 (R04754, EC 1.3.8.7, 1.3.8.8). Catalysed by acyl-CoA dehydrogenase: CEB94_08885, CEB94_31200; long-chain-acyl-CoA dehydrogenase: CEB94_15215.
14. trans-Dec-2-enoyl-CoA <=> (S)-Hydroxydecanoyl-CoA. (S)-Hydroxydecanoyl-CoA <=> trans-Dec-2-enoyl-CoA + H2O (R04744, EC 4.2.1.17). Catalysed by enoyl-CoA hydratase: CEB94_28520; 3-hydroxyacyl-CoA dehydrogenase / enoyl-CoA hydratase / 3-hydroxybutyryl-CoA epimerase: CEB94_35440.
15. (S)-Hydroxydecanoyl-CoA <=> 3-Oxodecanoyl-CoA. Reaction R04743. No gene is listed for this step.
16. 3-Oxodecanoyl-CoA <=> Octanoyl-CoA + Acetyl-CoA. Octanoyl-CoA + Acetyl-CoA <=> CoA + 3-Oxodecanoyl-CoA (R03778, EC 2.3.1.16). Catalysed by acetyl-CoA acyltransferase: CEB94_31465.
17. Octanoyl-CoA => trans-Oct-2-enoyl-CoA. Octanoyl-CoA + FAD <=> trans-Oct-2-enoyl-CoA + FADH2 (R03777, EC 1.3.8.7, 1.3.8.8). Catalysed by acyl-CoA dehydrogenase: CEB94_08885, CEB94_31200; long-chain-acyl-CoA dehydrogenase: CEB94_15215.
18. trans-Oct-2-enoyl-CoA <=> (S)-3-Hydroxyoctanoyl-CoA. (S)-3-Hydroxyoctanoyl-CoA <=> trans-Oct-2-enoyl-CoA + H2O (R04746, EC 4.2.1.17). Catalysed by enoyl-CoA hydratase: CEB94_28520; 3-hydroxyacyl-CoA dehydrogenase / enoyl-CoA hydratase / 3-hydroxybutyryl-CoA epimerase: CEB94_35440.
19. (S)-3-Hydroxyoctanoyl-CoA <=> 3-Oxooctanoyl-CoA. (S)-3-Hydroxyoctanoyl-CoA + NAD+ <=> 3-Oxooctanoyl-CoA + NADH + H+ (R04745, EC 1.1.1.35). Catalysed by 3-hydroxyacyl-CoA dehydrogenase / enoyl-CoA hydratase / 3-hydroxybutyryl-CoA epimerase: CEB94_35440.
20. 3-Oxooctanoyl-CoA <=> Hexanoyl-CoA + Acetyl-CoA. Hexanoyl-CoA + Acetyl-CoA <=> CoA + 3-Oxooctanoyl-CoA (R04747, EC 2.3.1.16). Catalysed by acetyl-CoA acyltransferase: CEB94_31465.
21. Hexanoyl-CoA => trans-Hex-2-enoyl-CoA. Hexanoyl-CoA + FAD <=> trans-Hex-2-enoyl-CoA + FADH2 (R04751, EC 1.3.8.1, 1.3.8.7, 1.3.8.8). Catalysed by butyryl-CoA dehydrogenase: CEB94_08950; acyl-CoA dehydrogenase: CEB94_08885, CEB94_31200; long-chain-acyl-CoA dehydrogenase: CEB94_15215.
22. trans-Hex-2-enoyl-CoA <=> (S)-Hydroxyhexanoyl-CoA. (S)-Hydroxyhexanoyl-CoA <=> trans-Hex-2-enoyl-CoA + H2O (R04749, EC 4.2.1.17). Catalysed by enoyl-CoA hydratase: CEB94_28520; 3-hydroxyacyl-CoA dehydrogenase / enoyl-CoA hydratase / 3-hydroxybutyryl-CoA epimerase: CEB94_35440.
23. (S)-Hydroxyhexanoyl-CoA <=> 3-Oxohexanoyl-CoA. (S)-Hydroxyhexanoyl-CoA + NAD+ <=> 3-Oxohexanoyl-CoA + NADH + H+ (R04748, EC 1.1.1.35). Catalysed by 3-hydroxyacyl-CoA dehydrogenase / enoyl-CoA hydratase / 3-hydroxybutyryl-CoA epimerase: CEB94_35440.
24. 3-Oxohexanoyl-CoA <=> Butanoyl-CoA + Acetyl-CoA. Acetyl-CoA + Butanoyl-CoA <=> CoA + 3-Oxohexanoyl-CoA (R01177, EC 2.3.1.16, 2.3.1.9). Catalysed by acetyl-CoA C-acetyltransferase: CEB94_03180, CEB94_35435, CEB94_10935, CEB94_12590, CEB94_16795, CEB94_23775, CEB94_28170; acetyl-CoA acyltransferase: CEB94_31465.
25. Butanoyl-CoA => Crotonoyl-CoA. Butanoyl-CoA + FAD <=> FADH2 + Crotonoyl-CoA (R01175, EC 1.3.8.1, 1.3.8.7). Catalysed by butyryl-CoA dehydrogenase: CEB94_08950; acyl-CoA dehydrogenase: CEB94_08885, CEB94_31200.
26. Crotonoyl-CoA <=> (S)-3-Hydroxybutanoyl-CoA. (S)-3-Hydroxybutanoyl-CoA <=> Crotonoyl-CoA + H2O (R03026, EC 4.2.1.17). Catalysed by enoyl-CoA hydratase: CEB94_28520; 3-hydroxyacyl-CoA dehydrogenase / enoyl-CoA hydratase / 3-hydroxybutyryl-CoA epimerase: CEB94_35440.
27. (S)-3-Hydroxybutanoyl-CoA <=> Acetoacetyl-CoA. (S)-3-Hydroxybutanoyl-CoA + NAD+ <=> Acetoacetyl-CoA + NADH + H+ (R01975, EC 1.1.1.35). Catalysed by 3-hydroxyacyl-CoA dehydrogenase / enoyl-CoA hydratase / 3-hydroxybutyryl-CoA epimerase: CEB94_35440.
28. Acetoacetyl-CoA <=> Acetyl-CoA. 2 Acetyl-CoA <=> CoA + Acetoacetyl-CoA (R00238, EC 2.3.1.16, 2.3.1.9). Catalysed by acetyl-CoA C-acetyltransferase: CEB94_03180, CEB94_35435, CEB94_10935, CEB94_12590, CEB94_16795, CEB94_23775, CEB94_28170; acetyl-CoA acyltransferase: CEB94_31465.

Further reactions
- Hexadecanoic acid <=> Palmitoyl-CoA. ATP + Hexadecanoic acid + CoA <=> AMP + Palmitoyl-CoA + Diphosphate (R01280, EC 6.2.1.3). Catalysed by long-chain-fatty-acid---CoA ligase: CEB94_34610, CEB94_02630, CEB94_03230, CEB94_08895, CEB94_11545, CEB94_13805, CEB94_23780.
- (S)-3-Hydroxybutanoyl-CoA <=> (R)-3-Hydroxybutanoyl-CoA (R03276, EC 5.1.2.3). Catalysed by 3-hydroxyacyl-CoA dehydrogenase / enoyl-CoA hydratase / 3-hydroxybutyryl-CoA epimerase: CEB94_35440.
- Glutaryl-CoA => Crotonoyl-CoA. Glutaryl-CoA + FAD <=> FADH2 + Crotonoyl-CoA + CO2 (R02487, EC 1.3.8.6). Catalysed by glutaryl-CoA dehydrogenase: CEB94_39640, CEB94_09220, CEB94_21485.
- Primary alcohol <=> Aldehyde. Primary alcohol + NAD+ <=> Aldehyde + NADH + H+ (R00623, EC 1.1.1.1). Catalysed by S-(hydroxymethyl)glutathione dehydrogenase / alcohol dehydrogenase: CEB94_08975, CEB94_12445.
- Aldehyde <=> Fatty acid. Aldehyde + NAD+ + H2O <=> Fatty acid + NADH + H+ (R00631, EC 1.2.1.3). Catalysed by aldehyde dehydrogenase (NAD+): CEB94_03745, CEB94_04525, CEB94_39985, CEB94_08980, CEB94_12530, CEB94_22845, CEB94_25795.
- Fatty acid => alpha-Hydroxy fatty acid. [Reduced NADPH---hemoprotein reductase] + Fatty acid + Oxygen <=> alpha-Hydroxy fatty acid + [Oxidized NADPH---hemoprotein reductase] + H2O (R04121, EC 1.14.14.1). Catalysed by cytochrome P450 / NADPH-cytochrome P450 reductase: CEB94_37680.
- Oxidized rubredoxin => Reduced rubredoxin. 2 Reduced rubredoxin + NAD+ + H+ <=> 2 Oxidized rubredoxin + NADH (R02000, EC 1.18.1.3). Catalysed by 3-phenylpropionate/trans-cinnamate dioxygenase ferredoxin reductase component: CEB94_11420, CEB94_13315.

Compounds on the reference map, across all species
CoA; Acetyl-CoA; Aldehyde; Butanoyl-CoA; Palmitoyl-CoA; Fatty acid; Primary alcohol; Acyl-carrier protein; Hexadecanoic acid; Acetoacetyl-CoA; Reduced rubredoxin; Oxidized rubredoxin; Glutarate; Hexadecanal; Glutaryl-CoA; Long-chain fatty acid; 1-Hexadecanol; Crotonoyl-CoA; (S)-3-Hydroxybutanoyl-CoA; Alkane; Lauroyl-CoA; Octanoyl-CoA; Tetradecanoyl-CoA; L-Palmitoylcarnitine; 2-trans-Dodecenoyl-CoA; omega-Hydroxy fatty acid; (R)-3-Hydroxybutanoyl-CoA; alpha-Hydroxy fatty acid; (S)-3-Hydroxyhexadecanoyl-CoA; 3-Oxopalmitoyl-CoA; (S)-3-Hydroxytetradecanoyl-CoA; 3-Oxotetradecanoyl-CoA; (S)-3-Hydroxydodecanoyl-CoA; 3-Oxododecanoyl-CoA; (S)-Hydroxydecanoyl-CoA; 3-Oxodecanoyl-CoA; (S)-3-Hydroxyoctanoyl-CoA; 3-Oxooctanoyl-CoA; (S)-Hydroxyhexanoyl-CoA; 3-Oxohexanoyl-CoA; Hexanoyl-CoA; trans-Hex-2-enoyl-CoA; trans-Hexadec-2-enoyl-CoA; trans-Tetradec-2-enoyl-CoA; Decanoyl-CoA; trans-Dec-2-enoyl-CoA; trans-Oct-2-enoyl-CoA; trans,cis-Lauro-2,6-dienoyl-CoA; cis,cis-3,6-Dodecadienoyl-CoA; Long-chain acyl-[acyl-carrier protein]

The pathway described above: Fatty acid degradation - Streptomyces hawaiiensis
KEGG pathway shaw00071
Class: Metabolism > Lipid metabolism

Modules complete in this genome
- beta-Oxidation, acyl-CoA synthesis (M00086)
- beta-Oxidation (M00087)

Related pathways
- Citrate cycle (TCA cycle); Fatty acid biosynthesis; Glycerolipid metabolism; Glyoxylate and dicarboxylate metabolism; Butanoate metabolism
